A KEGG organism pathway
Organism: Lemur catta (Ring-tailed lemur) (Eukaryotes > Animals > Mammals > Primates)
Genes are placed on KEGG's reference pathway by orthology. The organism may not use every step.

Genes:
NGFR (123620742): tumor necrosis factor receptor superfamily member 16 isoform X1 [K02583]
CD46 (123626892): membrane cofactor protein isoform X1 [K04007]
CHRNA1 (123644116): acetylcholine receptor subunit alpha [K04803]
NCAM1 (123641672): neural cell adhesion molecule 1 [K06491]
NCAM2 (123642603): neural cell adhesion molecule 2 isoform X1 [K06491]
SLAMF1 (123635197): signaling lymphocytic activation molecule isoform X1 [K06536]
123635417: CD209 antigen-like protein 2 isoform X1 [K06563]
123635437: LOW QUALITY PROTEIN: CD209 antigen-like [K06563]
NECTIN4 (123635208): nectin-4 isoform X1 [K06593]
ASGR1 (123650854): asialoglycoprotein receptor 1 [K10063]
NPC1 (123621651): NPC intracellular cholesterol transporter 1 isoform X1 [K12385]
123635230: low affinity immunoglobulin gamma Fc region receptor II-b-like isoform X1 [K12560]

Name of this pathway: Virion - Ebolavirus, Lyssavirus and Morbillivirus - Lemur catta (Ring-tailed lemur)
KEGG pathway lcat03265
Class: Genetic Information Processing > Information processing in viruses
